Organism: Cenchrus purpureus
Source: MapMan bin assignment (PLAZA 5.0)

Genes assigned to this bin (2):
- GWHGAORA006265
- GWHGAORA031563

MapMan bin: Lipid metabolism > lipid A biosynthesis > lipid-A-disaccharide synthase (LpxB)
Identifier: 5.6.4
Parent bin: Lipid metabolism > lipid A biosynthesis
